A KEGG organism pathway
Organism: Phyllobacterium sp. 628 (Prokaryotes > Bacteria > Alphaproteobacteria > Phyllobacterium)
Derived from the reference map by orthology, which does not show that the pathway is active here.

Reactions
Geranylgeranyl diphosphate => Prephytoene diphosphate. 2 Geranylgeranyl diphosphate <=> Diphosphate + Prephytoene diphosphate (R02065, EC 2.5.1.32). Catalysed by 15-cis-phytoene synthase: HB779_15620.
Prephytoene diphosphate => 15-cis-Phytoene. Prephytoene diphosphate <=> Diphosphate + 15-cis-Phytoene (R04218, EC 2.5.1.32). Catalysed by 15-cis-phytoene synthase: HB779_15620.
Prephytoene diphosphate => 15-cis-Phytoene. Prephytoene diphosphate <=> all-trans-Phytoene + Diphosphate (R07270, EC 2.5.1.32). Catalysed by 15-cis-phytoene synthase: HB779_15620.

Compounds on the reference map, across all species
Geranylgeranyl diphosphate; trans,trans-Farnesyl diphosphate; beta-Carotene; Prephytoene diphosphate; Presqualene diphosphate; all-trans-Phytoene; all-trans-Phytofluene; 15-cis-Phytoene; all-trans-zeta-Carotene; all-trans-Neurosporene; Lycopene; alpha-Carotene; beta-Zeacarotene; gamma-Carotene; Abscisate; Zeaxanthin; Antheraxanthin; Astaxanthin; Canthaxanthin; Capsanthin; Capsorubin; delta-Carotene; Zeinoxanthin; beta-Cryptoxanthin; Echinenone; Lutein; Neoxanthin; Neurosporaxanthin; Torulene; Violaxanthin; Strigol; Phaseic acid; 9'-cis-Neoxanthin; 9-cis-Violaxanthin; Xanthoxin; Xanthoxic acid; Abscisic aldehyde; Abscisic alcohol; 8'-Hydroxyabscisate; 9,9'-dicis-zeta-Carotene; 7,9,7',9'-tetracis-Lycopene; 1'-Hydroxy-gamma-carotene; 1'-Hydroxytorulene; 1'-Hydroxy-gamma-carotene glucoside; 1'-Hydroxy-gamma-carotene glucoside ester; 3,4-Dehydrolycopene; 3,4-Dehydrorhodopin; Anhydrorhodovibrin; Rhodovibrin; Hydroxyspirilloxanthin; Spirilloxanthin; 2-Ketospirilloxanthin; 2,2'-Diketospirilloxanthin; 3,4-Dihydroanhydrorhodovibrin; 3',4'-Dihydrorhodovibrin; 3,4,3',4'-Tetrahydrospirilloxanthin; Chloroxanthin; 3,4-Dihydrospheroidene; Demethylspheroidene; Spheroidene; Hydroxyspheroidene; Spheroidenone; Hydroxyspheroidenone; Chlorobactene; Hydroxychlorobactene; Hydroxychlorobactene glucoside; Hydroxychlorobactene glucoside ester; (2'S)-Deoxymyxol 2'-(2,4-di-O-methyl-alpha-L-fucoside); (3R,2'S)-Myxol 2'-(2,4-di-O-methyl-alpha-L-fucoside); (2'S)-Deoxymyxol 2'-alpha-L-fucoside; (3R,2'S)-Myxol 2'-alpha-L-fucoside; (3S,2'S)-4-Ketomyxol 2'-alpha-L-fucoside; Isorenieratene; 3'-Hydroxyechinenone; 3-Hydroxyechinenone; Phoenicoxanthin; Adonixanthin; Zeaxanthin diglucoside; Abscisic acid glucose ester; Dihydrophaseic acid; alpha-Cryptoxanthin; Thermocryptoxanthin; Thermozeaxanthin; Thermobiszeaxanthin; 4,4'-Diapophytoene; 4,4'-Diaponeurosporene; 4,4'-Diaponeurosporenic acid; Glucosyl-4,4'-diaponeurosporenoate; Staphyloxanthin; Rhodopinal; Rhodopinal glucoside; (2S,2'S)-Oscillol; (2S,2'S)-Oscillol 2,2'-di(alpha-L-fucoside); epsilon-Carotene; R.g.-Keto I; R.g.-Keto III; Thiothece-474; Okenone; Caloxanthin; Nostoxanthin; 7,8-Dihydro-beta-carotene; beta-Isorenieratene; Astaxanthin diester; Strigolactone ABC-rings; 5-Deoxystrigol; 7,9,9'-tricis-Neurosporene; 9,15,9'-tricis-zeta-Carotene; 15,9'-dicis-Phytofluene; 1-Hydroxy-1,2-dihydrolycopene; 4,4'-Diapolycopene; 4,4'-Diapolycopenedial; 4,4'-Diaponeurosporen-4-al; 4'-Apo-beta,psi-caroten-4'-al; 9-cis-beta-Carotene; 9-cis-10'-Apo-beta-carotenal; Carlactone; 4,4'-Diapolycopene-4,4'-dioate; Dihydroisopentenyldehydrorhodopin; Isopentenyldehydrorhodopin; Dihydrobisanhydrobacterioruberin; 1'-Hydroxy-1',2'-dihydro-beta,psi-caroten-4'-one; Bisanhydrobacterioruberin; Monoanhydrobacterioruberin; Bacterioruberin; Sorgomol; (11R)-Carlactonoic acid; (11R)-Methyl carlactonoate; (11R)-Hydroxymethyl carlactonoate

This pathway is Carotenoid biosynthesis - Phyllobacterium sp. 628.
KEGG pathway phyl00906
Class: Metabolism > Metabolism of terpenoids and polyketides

Related pathways
Terpenoid backbone biosynthesis
